Gut microbiome atlas model msp_0354: Galactose metabolism
Organism: unclassified Christensenellaceae-Catabacteriaceae (metagenomic species pangenome msp_0354)
24 reactions.
The model file names no subsystems; reactions are grouped by the subsystem or pathway that their identifiers have in BiGG, VMH, KEGG or MetaCyc, so a group may be only a fragment of its pathway.

reaction | equation | compartment | EC | gene rule | PMID
UDPglucose 4-epimerase | UDP-glucose <=> UDP-galactose | cytosol | 5.1.3.2 | - | -
UDPglucose:alpha-D-galactose-1-phosphate uridylyltransferase | UDP-glucose + D-Galactose 1-phosphate <=> UDP-galactose + Glucose-1-phosphate | cytosol | 2.7.7.12 | - | -
Galactosylglycerol galactohydrolase | H2O + Galactosylglycerol => Glycerol + Galactose | cytosol | 3.2.1.22 | - | -
ATP:D-galactose 1-phosphotransferase | ATP + Galactose => ADP + D-Galactose 1-phosphate | cytosol | 2.7.1.6 | - | -
D-Galactose:NAD+ 1-oxidoreductase | NADH + H+ + Galactose <=> NAD + Dulcose | cytosol | 1.1.1.21 | - | -
D-Galactose:NADP+ 1-oxidoreductase | NADPH + H+ + Galactose <=> NADP + Dulcose | cytosol | 1.1.1.21 | - | -
1-alpha-D-Galactosyl-myo-inositol galactohydrolase | H2O + Galactinol => Galactose + L-Inositol | cytosol | 3.2.1.22 | - | -
Epimelibiose galactohydrolase | H2O + Epimelibiose => Galactose + D-Mannose | cytosol | 3.2.1.22 | - | -
Melibiitol galactohydrolase | H2O + Melibiitol => Galactose + Sorbitol | cytosol | 3.2.1.22 | - | -
D-Galactonate hydro-lyase | D-Galactonate => H2O + 2-Dehydro-3-deoxy-D-galactonate | cytosol | 4.2.1.6 | - | -
ATP:2-dehydro-3-deoxy-galactonokinase | ATP + 2-Dehydro-3-deoxy-D-galactonate => ADP + 2-Dehydro-3-deoxy-D-galactonate 6-phosphate | cytosol | 2.7.1.58 | - | -
a-galactosidase (stachyose) | H2O + Stachyose => Galactose + Melitose | cytosol | 3.2.1.22 | - | -
Raffinose galactohydrolase | H2O + Melitose => Sucrose + Galactose | cytosol | 3.2.1.22 | - | -
alpha-D-Glucoside glucohydrolase | H2O + Sucrose => D-Glucose + D-Fructose | cytosol | 3.2.1.20, 3.2.1.26, 3.2.1.48 | - | -
Raffinose fructohydrolase | H2O + Melitose => D-Fructose + Melibiose | cytosol | 3.2.1.26 | - | -
alpha-D-Glucoside glucohydrolase | H2O + Melibiose => D-Glucose + Galactose | cytosol | 3.2.1.20, 3.2.1.22 | - | -
Stachyose fructohydrolase | H2O + Stachyose => D-Fructose + Manninotriose | cytosol | 3.2.1.26 | - | -
rxn03838 | H2O + Manninotriose => Galactose + Melibiose | cytosol | 3.2.1.22 | - | -
Galactitol-1-phosphate:NAD oxidoreductase | NAD + Galactitol 1-phosphate <=> NADH + H+ + D-Tagatose 6-phosphate | cytosol | 1.1.1.251 | - | -
ATP:D-tagatose-6-phosphate 1-phosphotransferase | ATP + D-Tagatose 6-phosphate => ADP + D-Tagatose 1,6-biphosphate | cytosol | 2.7.1.11, 2.7.1.144, 2.7.1.145, 2.7.1.56 | - | -
D-Tagatose 1,6-bisphosphate triosephosphate lyase | D-Tagatose 1,6-biphosphate <=> Glycerone-phosphate + Glyceraldehyde3-phosphate | cytosol | 4.1.2.40 | - | -
ITP:D-Tagatose 6-phosphate 1-phosphotransferase | ITP + D-Tagatose 6-phosphate <=> IDP + D-Tagatose 1,6-biphosphate | cytosol | 2.7.1.11 | - | -
CTP:D-Tagatose 6-phosphate 1-phosphotransferase | CTP + D-Tagatose 6-phosphate => CDP + D-Tagatose 1,6-biphosphate | cytosol | 2.7.1.11 | - | -
UTP:D-Tagatose 6-phosphate 1-phosphotransferase | UTP + D-Tagatose 6-phosphate => UDP + D-Tagatose 1,6-biphosphate | cytosol | 2.7.1.11 | - | -